One subsystem of EMBL GEMs Desulfotomaculum alcoholivorax DSM 16058, a genome-scale metabolic model of Desulfotomaculum alcoholivorax DSM 16058: 3 reactions and 3 genes.
The model file names no subsystems; reactions are grouped by the subsystem or pathway that their identifiers have in BiGG, VMH, KEGG or MetaCyc, so a group may be only a fragment of its pathway.

- L-Homoserine + NAD+ ⇌ L-Aspartate 4-semialdehyde + H+ + NADH in the cytosol. HSDx (EC 1.1.1.3), encoded by WP_027363376.1.
- L-Allo-threonine → Acetaldehyde + Glycine in the cytosol. L-allo-Threonine Aldolase (EC 4.1.2.5), encoded by WP_027365759.1.
- L-Threonine → Acetaldehyde + Glycine in the cytosol. Threonine aldolase (EC 4.1.2.5), encoded by WP_027364399.1 or WP_027365759.1.

Subsystem: Glycine, serine, alanine, and threonine metabolism